L-alanine degradation via dehydrogenase pathway in Pontibacter ramchanderi

Class: Amino-acid degradation. Proteins placed by automatic annotation (unreviewed entries).

Sub-pathway: NH(3) and pyruvate from L-alanine
Step 1 of 1: alanine dehydrogenase (EC 1.4.1.1). Genes: BD749_0754 (A0A2N3V2H4)
  L-alanine + NAD(+) + H2O = pyruvate + NH4(+) + NADH + H(+) [RHEA:18405]
